Clusters of the STRING functional association network
Organism: Manihot esculenta

Pectate lyase superfamily protein, and Polygalacturonase activity: A0A2C9V9A4, A0A2C9V9D0, A0A2C9V9G1, A0A2C9W9Y1, A0A2C9WBM6, A0A2C9WJL0
Glycosyl hydrolases family 28, and Polygalacturonase activity: A0A2C9UHZ9, A0A2C9UPF0, A0A2C9V936, A0A2C9V941, A0A2C9WNE2
Polygalacturonase activity: MANES_S057900, A0A2C9UAE9, A0A2C9V973, A0A2C9VJF9, A0A2C9W5X8
mRNA splice site selection, and Polygalacturonase activity: MANES_S055000, A0A2C9U3V3, A0A2C9UYD3, A0A2C9VJE9, A0A2C9VLY0, A0A2C9VSA1, A0A2C9WB38
Pectate lyase superfamily protein, and Plant invertase/pectin methylesterase inhibitor: A0A251LDI6, A0A2C9UCS6, A0A2C9UEB1, A0A2C9VTE0, A0A2C9W209
Mixed, incl. Regulation of transcription by RNA polymerase I, and Noc4p-Nop14p complex: A0A251LK38, A0A2C9U290, A0A2C9U2N0, A0A2C9VAD0, A0A2C9VM97, A0A2C9W2P3
Cytochrome b561 and DOMON domain-containing protein, and GDSL lipase/esterase-like, plant: MANES_S071600, MANES_S070200, A0A2C9U562, A0A2C9UFN4, A0A2C9UFT1, A0A2C9UGM3, A0A2C9UJS1, A0A2C9UK95, A0A2C9URC7, A0A2C9UTU7, A0A2C9UUB7, A0A2C9UUN9, A0A2C9UUQ3, A0A2C9UVU8, A0A2C9V4M0, A0A2C9VAY7, A0A2C9VRE2, A0A2C9W9X8, A0A2C9WBL5, A0A2C9WEH3
Cytochrome b561 and DOMON domain-containing protein, and GDSL lipase/esterase-like, plant: MANES_S071600, A0A2C9U562, A0A2C9UFN4, A0A2C9UFT1, A0A2C9UGM3, A0A2C9UJS1, A0A2C9UK95, A0A2C9URC7, A0A2C9UVU8, A0A2C9V4M0, A0A2C9VAY7, A0A2C9VRE2, A0A2C9W9X8, A0A2C9WBL5, A0A2C9WEH3
GDSL lipase/esterase-like, plant, and Allergen V5/Tpx-1-related, conserved site: A0A2C9U562, A0A2C9UFN4, A0A2C9UFT1, A0A2C9UGM3, A0A2C9UJS1, A0A2C9URC7, A0A2C9V4M0, A0A2C9VRE2, A0A2C9W9X8, A0A2C9WEH3
Alpha-Amylase Inhibitors (AAI), Lipid Transfer (LT) and Seed Storage (SS) Protein, and GDSL lipase/esterase-like, plant: A0A2C9UFN4, A0A2C9URC7, A0A2C9VRE2, A0A2C9W9X8, A0A2C9WEH3
Mixed, incl. SUN domain, and Tapt1 family: A0A251IW47, A0A251LKC6, A0A2C9U1H7, A0A2C9U2J0, A0A2C9U2U3, A0A2C9U3P2, A0A2C9UFI2, A0A2C9USE0, A0A2C9VG40, A0A2C9VS93, A0A2C9VUE3, A0A2C9VXP6, A0A2C9WBA8
SUN domain-containing Suco/Slp1-like, and Tapt1 family: A0A251IW47, A0A251LKC6, A0A2C9U2J0, A0A2C9UFI2, A0A2C9VUE3, A0A2C9WBA8
Mixed, incl. Phospholipid homeostasis, and U11-48K-like CHHC zinc finger: A0A2C9U1H7, A0A2C9U2U3, A0A2C9U3P2, A0A2C9USE0, A0A2C9VS93, A0A2C9VXP6
Mixed, incl. Noc4p-Nop14p complex, and rRNA-processing protein Fcf1/Utp23: MANES_S052900, A0A251JT19, A0A2C9U0X3, A0A2C9UZC9, A0A2C9VF16
Brassinosteroid biosynthesis, and Cytochrome P450, conserved site: MANES_S112200, MANES_S010600, A0A2C9U0S3, A0A2C9U3E6, A0A2C9U4G2, A0A2C9U6S9, A0A2C9U6Y8, A0A2C9U702, A0A2C9U7U6, A0A2C9UA65, A0A2C9UBB5, A0A2C9UFD4, A0A2C9UHA4, A0A2C9UI48, A0A2C9UI96, A0A2C9UK53, A0A2C9UK74, A0A2C9UM67, A0A2C9UMF3, A0A2C9UP00, A0A2C9UPG8, A0A2C9URE1, A0A2C9URS9, A0A2C9USD3, A0A2C9UV45, A0A2C9UXR6, A0A2C9UZ24, A0A2C9V2C6, A0A2C9V5A8, A0A2C9VCM1, A0A2C9VEL2, A0A2C9VGT6, A0A2C9VJ96, A0A2C9VKX1, A0A2C9VLS6, A0A2C9VQ95, A0A2C9VV64, A0A2C9VV70, A0A2C9VVA4, A0A2C9VWY2, A0A2C9VX06, A0A2C9VXE1, A0A2C9W0X3, A0A2C9W1R3, A0A2C9W3Z5, A0A2C9W4B2, A0A2C9WBU5, A0A2C9WCK0, A0A2C9WCQ8, A0A2C9WCT5, A0A2C9WH53, A0A2C9WH64, A0A2C9WH69, A0A2C9WHA8, A0A2C9WIJ9, A0A2C9WJK5, A0A2C9WJU9, A0A2C9WNL3, A0A2C9WPA9, A0A2C9WPT6
Mixed, incl. Brassinosteroid biosynthesis, and Toxin biosynthetic process: MANES_S010600, A0A2C9U0S3, A0A2C9U3E6, A0A2C9U4G2, A0A2C9U6S9, A0A2C9U6Y8, A0A2C9U702, A0A2C9U7U6, A0A2C9UA65, A0A2C9UBB5, A0A2C9UFD4, A0A2C9UHA4, A0A2C9UI48, A0A2C9UI96, A0A2C9UM67, A0A2C9UMF3, A0A2C9UP00, A0A2C9UPG8, A0A2C9URE1, A0A2C9URS9, A0A2C9USD3, A0A2C9UV45, A0A2C9UXR6, A0A2C9UZ24, A0A2C9V2C6, A0A2C9V5A8, A0A2C9VCM1, A0A2C9VEL2, A0A2C9VGT6, A0A2C9VJ96, A0A2C9VKX1, A0A2C9VQ95, A0A2C9VV64, A0A2C9VV70, A0A2C9VVA4, A0A2C9VWY2, A0A2C9VX06, A0A2C9W0X3, A0A2C9W1R3, A0A2C9W3Z5, A0A2C9WBU5, A0A2C9WCK0, A0A2C9WCQ8, A0A2C9WCT5, A0A2C9WH53, A0A2C9WH64, A0A2C9WH69, A0A2C9WJK5, A0A2C9WJU9, A0A2C9WNL3, A0A2C9WPT6
Mixed, incl. Brassinosteroid biosynthesis, and Wax biosynthetic process: MANES_S010600, A0A2C9U0S3, A0A2C9U3E6, A0A2C9U6S9, A0A2C9U6Y8, A0A2C9U702, A0A2C9U7U6, A0A2C9UA65, A0A2C9UBB5, A0A2C9UFD4, A0A2C9UHA4, A0A2C9UI48, A0A2C9UMF3, A0A2C9UP00, A0A2C9UPG8, A0A2C9URS9, A0A2C9USD3, A0A2C9UV45, A0A2C9UXR6, A0A2C9UZ24, A0A2C9V2C6, A0A2C9V5A8, A0A2C9VCM1, A0A2C9VEL2, A0A2C9VJ96, A0A2C9VKX1, A0A2C9VQ95, A0A2C9VV64, A0A2C9VV70, A0A2C9VVA4, A0A2C9VWY2, A0A2C9VX06, A0A2C9W1R3, A0A2C9W3Z5, A0A2C9WBU5, A0A2C9WCK0, A0A2C9WCQ8, A0A2C9WCT5, A0A2C9WH53, A0A2C9WH64, A0A2C9WH69, A0A2C9WJK5, A0A2C9WJU9, A0A2C9WNL3
Brassinosteroid biosynthesis: MANES_S010600, A0A2C9U0S3, A0A2C9U6S9, A0A2C9U702, A0A2C9UFD4, A0A2C9UHA4, A0A2C9UMF3, A0A2C9UPG8, A0A2C9USD3, A0A2C9UXR6, A0A2C9UZ24, A0A2C9V2C6, A0A2C9VEL2, A0A2C9VKX1, A0A2C9VQ95, A0A2C9VV64, A0A2C9VV70, A0A2C9VVA4, A0A2C9VX06, A0A2C9W3Z5, A0A2C9WCK0, A0A2C9WCQ8, A0A2C9WCT5, A0A2C9WH53, A0A2C9WH64, A0A2C9WH69, A0A2C9WJK5
Brassinosteroid biosynthesis: MANES_S010600, A0A2C9U6S9, A0A2C9UHA4, A0A2C9UMF3, A0A2C9UPG8, A0A2C9UXR6, A0A2C9UZ24, A0A2C9V2C6, A0A2C9VEL2, A0A2C9VKX1, A0A2C9VV64, A0A2C9VV70, A0A2C9VVA4, A0A2C9VX06, A0A2C9W3Z5, A0A2C9WCK0, A0A2C9WCQ8, A0A2C9WCT5, A0A2C9WH53, A0A2C9WH64, A0A2C9WH69, A0A2C9WJK5
Brassinosteroid biosynthesis: A0A2C9UMF3, A0A2C9UZ24, A0A2C9VV64, A0A2C9VV70, A0A2C9VVA4, A0A2C9W3Z5, A0A2C9WCT5, A0A2C9WH53, A0A2C9WH69, A0A2C9WJK5
Brassinosteroid biosynthesis: A0A2C9VVA4, A0A2C9W3Z5, A0A2C9WCT5, A0A2C9WH53, A0A2C9WJK5
Brassinosteroid biosynthesis: A0A2C9UXR6, A0A2C9V2C6, A0A2C9VEL2, A0A2C9WCK0, A0A2C9WCQ8
Mixed, incl. Toxin biosynthetic process, and Wax biosynthetic process: A0A2C9U3E6, A0A2C9U6Y8, A0A2C9U7U6, A0A2C9UA65, A0A2C9UBB5, A0A2C9UI48, A0A2C9UP00, A0A2C9URS9, A0A2C9UV45, A0A2C9V5A8, A0A2C9VCM1, A0A2C9VJ96, A0A2C9VWY2, A0A2C9W1R3, A0A2C9WBU5, A0A2C9WJU9, A0A2C9WNL3
Mixed, incl. 4,8,12-trimethyltrideca-1,3,7,11-tetraene synthase activity, and Wax biosynthetic process: A0A2C9U3E6, A0A2C9U7U6, A0A2C9UA65, A0A2C9UP00, A0A2C9UV45, A0A2C9VCM1, A0A2C9VJ96, A0A2C9W1R3, A0A2C9WJU9, A0A2C9WNL3
Mixed, incl. 4,8,12-trimethyltrideca-1,3,7,11-tetraene synthase activity, and Wax biosynthetic process: A0A2C9UP00, A0A2C9UV45, A0A2C9VCM1, A0A2C9VJ96, A0A2C9W1R3
Mixed, incl. Saponin metabolic process, and Toxin biosynthetic process: A0A2C9U6Y8, A0A2C9UBB5, A0A2C9URS9, A0A2C9VWY2, A0A2C9WBU5
Pwp2p-containing subcomplex of 90S preribosome, and U3 snoRNP protein/Ribosome production factor 1: A0A2C9U8N6, A0A2C9UYR1, A0A2C9UZ29, A0A2C9VZK8, A0A2C9WJN1
Toxin biosynthetic process, and Cytochrome P450, conserved site: A0A2C9U4G2, A0A2C9UI96, A0A2C9UM67, A0A2C9URE1, A0A2C9VGT6, A0A2C9W0X3, A0A2C9WPT6
Mixed, incl. Sporopollenin biosynthetic process, and Wax biosynthetic process: A0A2C9UK74, A0A2C9VLS6, A0A2C9VXE1, A0A2C9WHA8, A0A2C9WPA9
Mixed, incl. Monooxygenase/2-heptyl-3-hydroxy-4(1H)-quinolone synthase, and Carotenoid biosynthetic process: A0A2C9U2P4, A0A2C9UV36, A0A2C9V8W9, A0A2C9VGQ4, A0A2C9VZS7
Cytochrome P450: A0A2C9U021, A0A2C9U0T3, A0A2C9U187, A0A2C9U2J8, A0A2C9U2Q2, A0A2C9U4P6, A0A2C9UA63, A0A2C9UBG0, A0A2C9UN37, A0A2C9USY7, A0A2C9V8E3, A0A2C9VDG0, A0A2C9VDY4, A0A2C9VGQ1, A0A2C9VGX5, A0A2C9VLL3, A0A2C9VLP4, A0A2C9VNS3, A0A2C9VS64, A0A2C9VS86, A0A2C9VXC0, A0A2C9VYE0, A0A2C9VZ70, A0A2C9VZ96, A0A2C9VZF0, A0A2C9VZG2, A0A2C9W0N1, A0A2C9W2I3, A0A2C9W5R5, A0A2C9W8U0, A0A2C9WC58, A0A2C9WF74, A0A2C9WFP4, A0A2C9WL23, A0A2C9WLN4
Cytochrome P450: A0A2C9U0T3, A0A2C9U187, A0A2C9U2J8, A0A2C9U2Q2, A0A2C9U4P6, A0A2C9UBG0, A0A2C9USY7, A0A2C9V8E3, A0A2C9VDG0, A0A2C9VDY4, A0A2C9VGX5, A0A2C9VLL3, A0A2C9VS64, A0A2C9VS86, A0A2C9VXC0, A0A2C9VYE0, A0A2C9VZ70, A0A2C9VZ96, A0A2C9VZG2, A0A2C9W5R5, A0A2C9WC58, A0A2C9WF74, A0A2C9WLN4
Linoleic acid epoxygenase activity, and Cytochrome P450, E-class, group I: A0A2C9U0T3, A0A2C9U2Q2, A0A2C9U4P6, A0A2C9UBG0, A0A2C9USY7, A0A2C9V8E3, A0A2C9VDG0, A0A2C9VDY4, A0A2C9VLL3, A0A2C9VS64, A0A2C9VS86, A0A2C9VXC0, A0A2C9VZ96, A0A2C9VZG2, A0A2C9W5R5, A0A2C9WC58, A0A2C9WF74
Mixed, incl. Alkane 1-monooxygenase activity, and Wax biosynthetic process: A0A2C9U0T3, A0A2C9U2Q2, A0A2C9UBG0, A0A2C9USY7, A0A2C9V8E3, A0A2C9VLL3, A0A2C9VS64, A0A2C9VS86, A0A2C9VXC0, A0A2C9WC58
Mixed, incl. Alkane 1-monooxygenase activity, and Gibberellin catabolic process: A0A2C9U0T3, A0A2C9UBG0, A0A2C9USY7, A0A2C9V8E3, A0A2C9VS64
Mixed, incl. Linoleic acid epoxygenase activity, and Cytochrome P450, E-class, group IV: A0A2C9U4P6, A0A2C9VDG0, A0A2C9VZ96, A0A2C9W5R5, A0A2C9WF74
Mixed, incl. Wax biosynthetic process, and Brassinosteroid homeostasis: A0A2C9U021, A0A2C9UA63, A0A2C9UN37, A0A2C9VGQ1, A0A2C9VLP4, A0A2C9VNS3, A0A2C9VZF0, A0A2C9W0N1, A0A2C9W2I3, A0A2C9W8U0, A0A2C9WFP4, A0A2C9WL23
Mixed, incl. Wax biosynthetic process, and Brassinosteroid homeostasis: A0A2C9UN37, A0A2C9VGQ1, A0A2C9VNS3, A0A2C9W0N1, A0A2C9W8U0, A0A2C9WL23
Mixed, incl. Toxin biosynthetic process, and Wax biosynthetic process: A0A2C9U216, A0A2C9UWI8, A0A2C9UXQ2, A0A2C9VZA0, A0A2C9WAB7
Brassinosteroid homeostasis, and Cytochrome P450, conserved site: A0A2C9U1Q0, A0A2C9UW54, A0A2C9VTM4, A0A2C9VVZ0, A0A2C9VWS5, A0A2C9VXD7, A0A2C9W7B9
